Fructose and mannose metabolism - Chlamydia gallinacea
KEGG pathway cgz00051
Organism: Chlamydia gallinacea (Prokaryotes > Bacteria > Chlamydiota > Chlamydia)
Genes are placed on KEGG's reference pathway by orthology. The organism may not use every step.
Class: Metabolism > Carbohydrate metabolism

[Reactions]
D-Mannose 6-phosphate <=> D-Mannose 1-phosphate (R01818, EC 5.4.2.8). Catalysed by phosphomannomutase: M787_003510.
D-Fructose 6-phosphate => D-Fructose 1,6-bisphosphate. ATP + D-Fructose 6-phosphate <=> ADP + D-Fructose 1,6-bisphosphate (R00756, EC 2.7.1.11). Catalysed by 6-phosphofructokinase 1: M787_004650.
D-Fructose 6-phosphate <=> D-Fructose 1,6-bisphosphate. Diphosphate + D-Fructose 6-phosphate <=> Orthophosphate + D-Fructose 1,6-bisphosphate (R00764, EC 2.7.1.90). Catalysed by diphosphate-dependent phosphofructokinase: M787_004660.
D-Fructose 1,6-bisphosphate <=> D-Glyceraldehyde 3-phosphate. D-Fructose 1,6-bisphosphate <=> Glycerone phosphate + D-Glyceraldehyde 3-phosphate (R01068, EC 4.1.2.13). Catalysed by fructose-bisphosphate aldolase, class I: M787_004255.
D-Glyceraldehyde 3-phosphate <=> Glycerone phosphate (R01015, EC 5.3.1.1). Catalysed by triosephosphate isomerase (TIM): M787_003385.
D-Fructose 1-phosphate <=> Glycerone phosphate + D-Glyceraldehyde (R02568, EC 4.1.2.13). Catalysed by fructose-bisphosphate aldolase, class I: M787_004255.
